Dimethylallyl diphosphate biosynthesis in Thermonema lapsum

Class: Isoprenoid biosynthesis. Proteins placed by automatic annotation (unreviewed entries).

Sub-pathway: dimethylallyl diphosphate from (2E)-4-hydroxy-3-methylbutenyl diphosphate
Step 1 of 1: 4-hydroxy-3-methylbut-2-enyl diphosphate reductase (EC 1.17.7.4). Genes: ispH (FHS56_000143, A0A846MMQ9)
  isopentenyl diphosphate + 2 oxidized [2Fe-2S]-[ferredoxin] + H2O = (2E)-4-hydroxy-3-methylbut-2-enyl diphosphate + 2 reduced [2Fe-2S]-[ferredoxin] + 2 H(+) [RHEA:24488]
  dimethylallyl diphosphate + 2 oxidized [2Fe-2S]-[ferredoxin] + H2O = (2E)-4-hydroxy-3-methylbut-2-enyl diphosphate + 2 reduced [2Fe-2S]-[ferredoxin] + 2 H(+) [RHEA:24825]
Step 1 of 1: 4-hydroxy-3-methylbut-2-enyl diphosphate reductase (EC 1.17.7.4). Genes: ispH (FHS56_000056, A0A846MMB8)
  dimethylallyl diphosphate + 2 oxidized [2Fe-2S]-[ferredoxin] + H2O = (2E)-4-hydroxy-3-methylbut-2-enyl diphosphate + 2 reduced [2Fe-2S]-[ferredoxin] + 2 H(+) [RHEA:24825]
  isopentenyl diphosphate + 2 oxidized [2Fe-2S]-[ferredoxin] + H2O = (2E)-4-hydroxy-3-methylbut-2-enyl diphosphate + 2 reduced [2Fe-2S]-[ferredoxin] + 2 H(+) [RHEA:24488]
